7,8-dihydroneopterin triphosphate biosynthesis in Hyalella azteca

Class: Cofactor biosynthesis. Proteins placed by automatic annotation (unreviewed entries).

Sub-pathway: 7,8-dihydroneopterin triphosphate from GTP
Step 1 of 1: GTP cyclohydrolase I (EC 3.5.4.16). Genes: LOC108666001 (A0A6A0GQW3)
  GTP + H2O = 7,8-dihydroneopterin 3'-triphosphate + formate + H(+) [RHEA:17473]
